Tetrahydrofolate interconversion in Mongoliibacter ruber

Class: One-carbon metabolism. Proteins placed by automatic annotation (unreviewed entries).

Member: glycine hydroxymethyltransferase (EC 2.1.2.1). Genes: glyA (CLW00_11053, A0A2T0WGX0)
  (6R)-5,10-methylene-5,6,7,8-tetrahydrofolate + glycine + H2O = (6S)-5,6,7,8-tetrahydrofolate + L-serine [RHEA:15481]
Member: methylenetetrahydrofolate reductase (NADH) (EC 1.5.1.54); methylenetetrahydrofolate reductase [NAD(P)H] (EC 1.5.1.20). Genes: CLW00_11170 (A0A2T0WG95)
  (6S)-5-methyl-5,6,7,8-tetrahydrofolate + NAD(+) = (6R)-5,10-methylene-5,6,7,8-tetrahydrofolate + NADH + H(+) [RHEA:19821]
Member: methylenetetrahydrofolate dehydrogenase (NADP(+)) (EC 1.5.1.5); methenyltetrahydrofolate cyclohydrolase (EC 3.5.4.9). Genes: folD (CLW00_11323, A0A2T0WF39)
  (6R)-5,10-methylene-5,6,7,8-tetrahydrofolate + NADP(+) = (6R)-5,10-methenyltetrahydrofolate + NADPH [RHEA:22812]
  (6R)-5,10-methenyltetrahydrofolate + H2O = (6R)-10-formyltetrahydrofolate + H(+) [RHEA:23700]
